Alginate biosynthesis in Winogradskyella psychrotolerans RS-3

Class: Glycan biosynthesis. Proteins placed by automatic annotation (unreviewed entries).

Other members. Genes: ADIWIN_0032 (S7VX95)
